Fatty acids biosynthesis in Acinetobacter baumannii ATCC 17978-VU

Genome GCF_001593425.2 (Gammaproteobacteria); 15 of 15 orthologous groups present.

- AccA, Acetyl-CoA carboxylase alpha subunit (COG0825; EC 6.4.1.2): AUO97_RS10480 (WP_000710403.1, 273 aa)
- AccB, Biotin carboxyl carrier protein (COG0511): AUO97_RS17950 (WP_000354611.1, 139 aa)
- AccC, Biotin carboxylase (COG0439; EC 6.3.4.14): AUO97_RS17955 (WP_000939648.1, 456 aa)
- AccD, Acetyl-CoA carboxylase beta subunit (COG0777; EC 6.4.1.2): AUO97_RS03325 (WP_001071168.1, 298 aa), AUO97_RS14645 (WP_000129863.1, 283 aa)
- FabD, Malonyl CoA-acyl carrier protein transacylase (COG0331; EC 2.3.1.39): AUO97_RS11290 (WP_001274818.1, 328 aa), AUO97_RS14660 (WP_000146923.1, 312 aa)
- FabH, 3-oxoacyl-[acyl-carrier-protein] synthase III (COG0332; EC 2.3.1.41;EC 2.3.1.180): AUO97_RS13430 (WP_000512836.1, 368 aa)
- FabG, 3-oxoacyl-[acyl-carrier-protein] reductase (COG1028; EC 1.1.1.100): AUO97_RS00965 (WP_001131942.1, 294 aa), AUO97_RS01795 (WP_000656488.1, 263 aa), AUO97_RS04020 (WP_000121939.1, 303 aa), AUO97_RS07040 (WP_000877608.1, 248 aa), AUO97_RS09410 (WP_000207248.1, 251 aa), AUO97_RS10045 (WP_000198398.1, 241 aa), AUO97_RS10275 (WP_000697826.1, 273 aa), AUO97_RS11295 (WP_000191300.1, 244 aa), AUO97_RS11955 (WP_000024367.1, 254 aa), AUO97_RS11985 (WP_000009977.1, 264 aa), AUO97_RS12060 (WP_000926499.1, 249 aa), AUO97_RS13450 (WP_000071243.1, 261 aa), AUO97_RS14455 (WP_000432325.1, 292 aa), AUO97_RS14565 (WP_001027437.1, 245 aa), AUO97_RS16275 (WP_000238445.1, 261 aa), AUO97_RS16470 (WP_000163845.1, 261 aa), AUO97_RS16490 (WP_001017890.1, 261 aa), AUO97_RS16580 (WP_000049716.1, 280 aa), AUO97_RS16950 (WP_000154574.1, 303 aa), AUO97_RS16955 (WP_000272926.1, 251 aa), AUO97_RS16960 (WP_000190709.1, 254 aa), AUO97_RS17135 (WP_000815905.1, 245 aa), AUO97_RS18405 (WP_000132118.1, 463 aa), AUO97_RS18870 (WP_000701535.1, 256 aa)
- FabA, 3-hydroxymyristoyl/3-hydroxydecanoyl-[acyl carrier protein] dehydratase (COG0764; EC 4.2.1.59): AUO97_RS09990 (WP_000271577.1, 552 aa), AUO97_RS17715 (WP_000140523.1, 161 aa)
- FabI, Enoyl-[acyl-carrier-protein] reductase (COG0623; EC 1.3.1.9): AUO97_RS10095 (WP_004735881.1, 267 aa)
- FabB, 3-oxoacyl-[acyl-carrier-protein] synthase (COG0304; EC 2.3.1.41): AUO97_RS06790 (WP_000442895.1, 408 aa), AUO97_RS10035 (WP_000681796.1, 400 aa), AUO97_RS10050 (WP_000832749.1, 408 aa), AUO97_RS11515 (WP_000832710.1, 409 aa)
- PaaJ, Acetyl-CoA acetyltransferase (COG0183; EC 2.3.1.9): AUO97_RS03205 (WP_000129971.1, 391 aa), AUO97_RS03250 (WP_001287650.1, 401 aa), AUO97_RS08965 (WP_000212708.1, 390 aa), AUO97_RS14210 (WP_000390395.1, 402 aa), AUO97_RS16415 (WP_000095308.1, 390 aa), AUO97_RS17090 (WP_005135190.1, 404 aa), AUO97_RS17285 (WP_005135170.1, 403 aa), AUO97_RS18410 (WP_000047940.1, 522 aa)
- FadB, 3-hydroxyacyl-CoA dehydrogenase (COG1250; EC 1.1.1.35): AUO97_RS03255 (WP_049594801.1, 711 aa), AUO97_RS08970 (WP_000580938.1, 717 aa), AUO97_RS13780 (WP_000398499.1, 316 aa), AUO97_RS14205 (WP_000130583.1, 512 aa)
- CaiD, Enoyl-CoA hydratase/carnithine racemase (COG1024; EC 4.2.1.17;EC 4.2.1.149): AUO97_RS01630 (WP_000175545.1, 266 aa), AUO97_RS03255 (WP_049594801.1, 711 aa), AUO97_RS04005 (WP_000175504.1, 278 aa), AUO97_RS06655 (WP_001091029.1, 341 aa), AUO97_RS06660 (WP_001198692.1, 257 aa), AUO97_RS08970 (WP_000580938.1, 717 aa), AUO97_RS10295 (WP_001196726.1, 262 aa), AUO97_RS11920 (WP_000070469.1, 262 aa), AUO97_RS12825 (WP_002040868.1, 279 aa), AUO97_RS14195 (WP_001154847.1, 257 aa), AUO97_RS14200 (WP_000386300.1, 263 aa), AUO97_RS14370 (WP_000121725.1, 267 aa), AUO97_RS15400 (WP_000982062.1, 374 aa)
- CaiA, Acyl-CoA dehydrogenase (COG1960; EC 1.3.99.-): AUO97_RS00305 (WP_000881864.1, 381 aa), AUO97_RS00580 (WP_049594817.1, 821 aa), AUO97_RS03410 (WP_001136744.1, 600 aa), AUO97_RS03415 (WP_001123422.1, 593 aa), AUO97_RS04010 (WP_000673011.1, 385 aa), AUO97_RS04035 (WP_001176664.1, 387 aa), AUO97_RS04265 (WP_001190550.1, 390 aa), AUO97_RS04560 (WP_001112080.1, 607 aa), AUO97_RS06625 (WP_085943490.1, 591 aa), AUO97_RS06665 (WP_001160761.1, 375 aa), AUO97_RS09385 (WP_000202655.1, 415 aa), AUO97_RS09390 (WP_000205424.1, 416 aa), AUO97_RS10780 (WP_001984166.1, 406 aa), AUO97_RS12810 (WP_001119794.1, 379 aa), AUO97_RS14380 (WP_001053639.1, 390 aa), AUO97_RS14705 (WP_005135388.1, 431 aa), AUO97_RS14955 (WP_000205200.1, 407 aa), AUO97_RS14960 (WP_011859074.1, 411 aa), AUO97_RS15920 (WP_001053243.1, 401 aa), AUO97_RS15925 (WP_170825911.1, 427 aa), AUO97_RS16940 (WP_000064139.1, 607 aa), AUO97_RS17160 (WP_104159503.1, 382 aa), AUO97_RS17200 (WP_005135175.1, 414 aa), AUO97_RS18865 (WP_000602459.1, 378 aa)
- AcpP, Acyl carrier protein (COG0236): AUO97_RS06615 (WP_001060970.1, 1319 aa), AUO97_RS06620 (WP_001030690.1, 86 aa), AUO97_RS09975 (WP_000067033.1, 86 aa), AUO97_RS09980 (WP_001987856.1, 84 aa), AUO97_RS11300 (WP_001279871.1, 78 aa)
